Organism: Ovis aries

Receptors in cell-cell communication lists:
NOTCH1: listed by ConnectomeDB2025; inferred from the human pair; PMID 11006133, 30289388, 32820046, 9819428
NOTCH2: listed by ConnectomeDB2025; inferred from the human pair; PMID 10958687, 30289388, 32820046
NOTCH3: listed by ConnectomeDB2025; inferred from the human pair; PMID 11006133, 12482954, 18182388

Ligand: DLL1